Organism: Mus musculus
Source: Rat Genome Database disease ontology annotations
Evidence codes: ISO sequence orthology

Genes annotated directly (39):
- Pcna (proliferating cell nuclear antigen): ISO PMID:20665591
- Mag (myelin-associated glycoprotein): ISO from CTD PMID:19276553
- Th (tyrosine hydroxylase): ISO from CTD PMID:30236862
- Igf1r (insulin-like growth factor I receptor): ISO from CTD PMID:19276553; ISO PMID:19276553
- Igf2 (insulin-like growth factor 2): ISO from CTD PMID:19276553; ISO PMID:19276553
- Ccr1 (C-C motif chemokine receptor 1): ISO PMID:14595653
- Ins2 (insulin II): ISO from CTD PMID:19276553
- Ppargc1a (peroxisome proliferative activated receptor, gamma, coactivator 1 alpha): ISO from CTD PMID:30236862
- Prkn (parkin RBR E3 ubiquitin protein ligase): ISO PMID:17467279
- Chrna4 (cholinergic receptor, nicotinic, alpha polypeptide 4): ISO PMID:15465084
- Sncb (synuclein, beta): ISO from CTD; ISO from OMIM; ISO PMID:10557341; 3 more
- Klk6 (kallikrein related-peptidase 6): ISO PMID:12928483
- Ngfr (nerve growth factor receptor (TNFR superfamily, member 16)): ISO PMID:8347330
- Gpr37 (G protein-coupled receptor 37): ISO PMID:14991825
- Sncg (synuclein, gamma): ISO PMID:10557341; ISO PMID:18577885; ISO PMID:20697047
- Anxa5 (annexin A5): ISO PMID:23576984
- Becn1 (beclin 1, autophagy related): ISO from CTD PMID:19628769
- Igf2r (insulin-like growth factor 2 receptor): ISO from CTD PMID:19276553
- Tardbp (TAR DNA binding protein): ISO PMID:20669025
- Gba1 (glucosylceramidase beta 1): ISO from ClinVar PMID:10079102; ISO PMID:20971030; ISO from CTD PMID:22803570; 1 more | susceptibility, ISO from OMIM
- Chrna7 (cholinergic receptor, nicotinic, alpha polypeptide 7): ISO PMID:15465084
- Eno2 (enolase 2, gamma neuronal): ISO from CTD PMID:30236862
- Apoe (apolipoprotein E): ISO PMID:21907175
- Sod2 (superoxide dismutase 2, mitochondrial): ISO from CTD PMID:16141792
- Vcp (valosin containing protein): ISO from ClinVar PMID:28492532
- Nos2 (nitric oxide synthase 2, inducible): ISO PMID:10674474
- Elk1 (ETS transcription factor ELK1): ISO PMID:20126313
- Map2 (microtubule-associated protein 2): ISO PMID:20024519; ISO from CTD PMID:30236862
- Ager (advanced glycosylation end product-specific receptor): ISO from CTD PMID:16141792
- Insr (insulin receptor): ISO from CTD PMID:19276553
- Aif1 (allograft inflammatory factor 1): ISO from CTD PMID:19276553
- Ntrk1 (neurotrophic tyrosine kinase, receptor, type 1): ISO from CTD PMID:19276553
- Ntrk2 (neurotrophic tyrosine kinase, receptor, type 2): ISO from CTD PMID:19276553
- Gfap (glial fibrillary acidic protein): ISO from CTD PMID:19276553
- Edn1 (endothelin 1): ISO from CTD PMID:19276553
- Ngf (nerve growth factor): ISO from CTD PMID:19276553
- Nefl (neurofilament, light polypeptide): ISO PMID:29368621; ISO PMID:29391125
- Snca (synuclein, alpha): ISO from OMIM; ISO PMID:10557341; ISO PMID:11733371; 5 more
- Septin4 (septin 4): ISO PMID:12695511

Disease: Lewy body dementia
A dementia that is characterized by the development of abnormal proteinaceous (alpha-synuclein) cytoplasmic inclusions, called Lewy bodies, throughout the brain that results in progressive decline in mental abilities that has material basis in accumulation of alpha-synuclein, SCNA, (protein). The causal mutation might be in SCNA or SCNB or some other gene(s) but the end result is always accumulation of SCNA in Lewy bodies.
Identifier: DOID:12217
Synonyms: cortical Lewy body disease; dementia with Lewy bodies; diffuse Lewy body disease; DLB; Lewy body disease; Lewy body type senile dementia
Parent terms: is a Parkinsonism; is a dementia
Child terms with annotated genes: Parkinson's disease 4 (1)
